Pyruvate fermentation to lactate in Metabacillus litoralis

Class: Fermentation. Proteins placed by automatic annotation (unreviewed entries).

Sub-pathway: (S)-lactate from pyruvate
Step 1 of 1: L-lactate dehydrogenase (EC 1.1.1.27). Genes: ldh (A6K24_06075, A0A179STF1), ldh (FS935_16900, A0A5C6VX41), ldh (FS935_04965, A0A5C6W945)
  (S)-lactate + NAD(+) = pyruvate + NADH + H(+) [RHEA:23444]
